Pathway: endoplasmic reticulum stress  - the unfolded protein response pathway
Species: Mus musculus
Database: Rat Genome Database Pathway Ontology annotations
Description: Inhibition of protein folding or its disruption by mutant proteins in the endoplasmic reticulum triggers a signal transduction response known as the unfolded protein response (UPR). The UPR increases the biosynthetic capacity while decreasing the biosynthetic burden of the secretory pathway through up- and downregulation of gene expression.
Identifier: PW:0000379
Parent terms: is a stress response pathway
Evidence codes: ISO sequence orthology

Genes annotated directly (11):
- Atf4 (activating transcription factor 4): ISO PMID:22733998
- Atf6 (activating transcription factor 6): ISO PMID:22733998
- Creb3l4 (cAMP responsive element binding protein 3-like 4): ISO PMID:22733998
- Creb3 (cAMP responsive element binding protein 3): ISO PMID:22733998
- Creb3l3 (cAMP responsive element binding protein 3-like 3): ISO PMID:22733998
- Xbp1 (X-box binding protein 1): ISO PMID:22733998
- Eif2ak3 (eukaryotic translation initiation factor 2 alpha kinase 3): ISO PMID:22733998
- Eif2a (eukaryotic translation initiation factor 2A): ISO PMID:22733998
- Creb3l2 (cAMP responsive element binding protein 3-like 2): ISO PMID:22733998
- Ern1 (endoplasmic reticulum to nucleus signalling 1): ISO PMID:22733998
- Creb3l1 (cAMP responsive element binding protein 3-like 1): ISO PMID:22733998
